1,6-anhydro-N-acetylmuramate degradation in Pandoraea nosoerga

Class: Amino-sugar metabolism. Proteins placed by automatic annotation (unreviewed entries).

Member: anhydro-N-acetylmuramic acid kinase (EC 2.7.1.170). Genes: anmK (PNO31109_00019, A0A5E4RBE0)
  1,6-anhydro-N-acetyl-beta-muramate + ATP + H2O = N-acetyl-D-muramate 6-phosphate + ADP + H(+) [RHEA:24952]
